D-tagatose 6-phosphate degradation in Carboxydocella thermautotrophica DSM 16521

Class: Carbohydrate metabolism. Proteins placed by automatic annotation (unreviewed entries).

Sub-pathway: D-glyceraldehyde 3-phosphate and glycerone phosphate from D-tagatose 6-phosphate
Step 1 of 2: tagatose-6-phosphate kinase (EC 2.7.1.144). Genes: SAMN02745885_01556 (A0A1T4Q6M1)
  D-tagatofuranose 6-phosphate + ATP = D-tagatofuranose 1,6-bisphosphate + ADP + H(+) [RHEA:12420]
